L-valine degradation in Mycolicibacterium flavescens

Class: Amino-acid degradation. Proteins placed by automatic annotation (unreviewed entries).

Member: 3-hydroxyisobutyrate dehydrogenase (EC 1.1.1.31). Genes: BHQ18_08035 (A0A1E3RLC4)
  3-hydroxy-2-methylpropanoate + NAD(+) = 2-methyl-3-oxopropanoate + NADH + H(+) [RHEA:17681]
